# Vesicle trafficking > endocytic trafficking > Retromer-mediated protein recycling > BLOC-1 regulatory complex > component BLOS2

Organism: Brassica rapa
Source: MapMan bin assignment (PLAZA 5.0)

Genes assigned to this bin (2):
- BraA09t36127Z
- BraA06t26742Z

Identifier: 22.4.2.4.2
Parent bin: Vesicle trafficking > endocytic trafficking > Retromer-mediated protein recycling > BLOC-1 regulatory complex
